Propanoate degradation in Burkholderia territorii

Class: Organic acid metabolism. Proteins placed by automatic annotation (unreviewed entries).

Member: aconitate hydratase (EC 4.2.1.3); 2-methylcitrate dehydratase (EC 4.2.1.79). Genes: prpD (WT27_08165, A0A105VBU4)
  citrate = D-threo-isocitrate [RHEA:10336]
  (2S,3S)-2-methylcitrate = 2-methyl-cis-aconitate + H2O [RHEA:17725]
Member: aconitate hydratase (EC 4.2.1.3); 2-methylisocitrate dehydratase (EC 4.2.1.99). Genes: WT27_15640 (A0A105V0R4)
  citrate = D-threo-isocitrate [RHEA:10336]
  (2S,3R)-3-hydroxybutane-1,2,3-tricarboxylate = 2-methyl-cis-aconitate + H2O [RHEA:17941]
Member: methylisocitrate lyase (EC 4.1.3.30). Genes: prpB (WT27_01440, A0A119ANH7)
  (2S,3R)-3-hydroxybutane-1,2,3-tricarboxylate = pyruvate + succinate [RHEA:16809]
